Organism: Homo sapiens
Evidence: text mining, prediction, high-throughput screens or automatic expansion of pathway diagrams; not curated as such by hand

Text-mined or predicted regulation:
- Transcription factors without a cited paper, each regulates transcription of [this gene product]: CEBPA, CTCF, ESR1, FOXA1, GATA2, GATA3, HNF4A, PRDM14, RUNX1, STAT1, TAL1, TFAP2C [PAZAR, DoRothEA confidence D]; GTF2B, HIF1A, NANOG, POU4F2, SOX11, ZZZ3 [ReMap, DoRothEA confidence D]; SOX2 [PAZAR, ReMap, DoRothEA confidence B]

Target: EGFEM1P
Identifier: Q0D2K5
Protein name: Putative EGF-like and EMI domain-containing protein 1